Glutamate metabolism in Paraclostridium bifermentans MHMC 14
Subsystem of AGORA2 Paraclostridium bifermentans MHMC 14, a genome-scale metabolic model of Paraclostridium bifermentans MHMC 14, version 2.01. It holds 7 reactions and 16 genes.
Reactions are grouped by the subsystem they have in other AGORA2 strains.

reaction | equation | compartment | EC | gene rule | PMID
glutamate racemase | D-Glutamate ⇌ L-glutamate | cytoplasm | 5.1.1.3 | Paraclostridium_bifermentans_MHMC_14__.RAST.CDS.3080 | -
Glutamine Synthetase | ATP + L-glutamate + Ammonium → ADP + L-glutamine + proton + hydrogenphosphate | cytoplasm | 6.3.1.2 | Paraclostridium_bifermentans_MHMC_14__.RAST.CDS.2432 | -
glutaminase | L-glutamine + Water → L-glutamate + Ammonium | cytoplasm | 1.4.1.13, 1.4.7.1, 3.5.1.2, 3.5.1.38, 4.3.3.6, 6.3.4.2, 6.3.5.2, 6.3.5.4, 6.3.5.5 | Paraclostridium_bifermentans_MHMC_14__.RAST.CDS.508 or Paraclostridium_bifermentans_MHMC_14__.RAST.CDS.331 | -
Glutamate Decarboxylase | L-glutamate + proton → 4-Aminobutanoate + Carbon dioxide | cytoplasm | 4.1.1.15 | Paraclostridium_bifermentans_MHMC_14__.RAST.CDS.1556 or Paraclostridium_bifermentans_MHMC_14__.RAST.CDS.449 or Paraclostridium_bifermentans_MHMC_14__.RAST.CDS.2731 or Paraclostridium_bifermentans_MHMC_14__.RAST.CDS.2034 or Paraclostridium_bifermentans_MHMC_14__.RAST.CDS.2032 or Paraclostridium_bifermentans_MHMC_14__.RAST.CDS.1558 or Paraclostridium_bifermentans_MHMC_14__.RAST.CDS.2922 | -
glutamate dehydrogenase (NAD) | L-glutamate + Water + Nicotinamide adenine dinucleotide → 2-Oxoglutarate + proton + Nicotinamide adenine dinucleotide - reduced + Ammonium | cytoplasm | 1.4.1.4 | Paraclostridium_bifermentans_MHMC_14__.RAST.CDS.3280 or Paraclostridium_bifermentans_MHMC_14__.RAST.CDS.557 | -
L-Glutamate:NADP+ oxidoreductase (transaminating) | 2 L-glutamate + Nicotinamide adenine dinucleotide phosphate ⇌ 2-Oxoglutarate + L-glutamine + proton + Nicotinamide adenine dinucleotide phosphate - reduced | cytoplasm | 1.4.1.13 | Paraclostridium_bifermentans_MHMC_14__.RAST.CDS.1079 and (Paraclostridium_bifermentans_MHMC_14__.RAST.CDS.2761 or Paraclostridium_bifermentans_MHMC_14__.RAST.CDS.2420) | -
1-pyrroline-5-carboxylate dehydrogenase | 1-Pyrroline-5-carboxylate + 2 Water + Nicotinamide adenine dinucleotide → L-glutamate + proton + Nicotinamide adenine dinucleotide - reduced | cytoplasm | 1.5.1.12 | - | -

Genes: Paraclostridium_bifermentans_MHMC_14__.RAST.CDS.2432, Paraclostridium_bifermentans_MHMC_14__.RAST.CDS.1556, Paraclostridium_bifermentans_MHMC_14__.RAST.CDS.449, Paraclostridium_bifermentans_MHMC_14__.RAST.CDS.2731, Paraclostridium_bifermentans_MHMC_14__.RAST.CDS.2034, Paraclostridium_bifermentans_MHMC_14__.RAST.CDS.2032, Paraclostridium_bifermentans_MHMC_14__.RAST.CDS.1558, Paraclostridium_bifermentans_MHMC_14__.RAST.CDS.2922, Paraclostridium_bifermentans_MHMC_14__.RAST.CDS.3280, Paraclostridium_bifermentans_MHMC_14__.RAST.CDS.557, Paraclostridium_bifermentans_MHMC_14__.RAST.CDS.508, Paraclostridium_bifermentans_MHMC_14__.RAST.CDS.331, Paraclostridium_bifermentans_MHMC_14__.RAST.CDS.1079, Paraclostridium_bifermentans_MHMC_14__.RAST.CDS.2761, Paraclostridium_bifermentans_MHMC_14__.RAST.CDS.2420, Paraclostridium_bifermentans_MHMC_14__.RAST.CDS.3080